Solyc07g005840.2
Organism: Solanum lycopersicum

Ligands in cell-cell communication lists:
K4BDA5: listed by PlantPhoneDB; from orthologs
K4BVK9: listed by PlantPhoneDB; from orthologs
K4CRM1: listed by PlantPhoneDB; from orthologs
K4CRQ1: listed by PlantPhoneDB; from orthologs
K4D225: listed by PlantPhoneDB; from orthologs
K4D3U3: listed by PlantPhoneDB; from orthologs